Organism: Crocuta crocuta. Proteins placed by automatic annotation (unreviewed entries).

Member: prostaglandin-E synthase (EC 5.3.99.3). Genes: Ptges3 (FOF47_R06608, A0A6G1B6P4)
  prostaglandin H2 = prostaglandin E2 [RHEA:12893]
Member: prostaglandin-E synthase (EC 5.3.99.3). Genes: Ptges2 (FOF47_R11275, A0A6G1ASY4)
  prostaglandin H2 = prostaglandin E2 [RHEA:12893]
  prostaglandin H2 = (12S)-hydroxy-(5Z,8E,10E)-heptadecatrienoate + malonaldehyde [RHEA:48644]
Member: prostaglandin-endoperoxide synthase (EC 1.14.99.1). Genes: Ptgs2 (FOF47_R21338, A0A6G1AZ48)
  (5Z,8Z,11Z,14Z)-eicosatetraenoate + AH2 + 2 O2 = prostaglandin H2 + A + H2O [RHEA:23728]
  (9Z,12Z)-octadecadienoate + AH2 + O2 = (9R)-hydroxy-(10E,12Z)-octadecadienoate + A + H2O [RHEA:75447]
  (9Z,12Z)-octadecadienoate + AH2 + O2 = (13S)-hydroxy-(9Z,11E)-octadecadienoate + A + H2O [RHEA:75451]
  (9Z,12Z)-octadecadienoate + AH2 + O2 = (13R)-hydroxy-(9Z,11E)-octadecadienoate + A + H2O [RHEA:75455]
  (9Z,12Z)-octadecadienoate + AH2 + O2 = (9S)-hydroxy-(10E,12Z)-octadecadienoate + A + H2O [RHEA:75459]
  prostaglandin G2 + AH2 = prostaglandin H2 + A + H2O [RHEA:42600]
  (5Z,8Z,11Z,14Z)-eicosatetraenoate + 2 O2 = prostaglandin G2 [RHEA:42596]
  (15S)-hydroperoxy-(5Z,8Z,11Z,13E)-eicosatetraenoate + AH2 = (15S)-hydroxy-(5Z,8Z,11Z,13E)-eicosatetraenoate + A + H2O [RHEA:48856]
  (5S)-hydroxy-(6E,8Z,11Z,14Z)-eicosatetraenoate + AH2 + O2 = (5S,15S)-dihydroxy-(6E,8Z,11Z,13E)-eicosatetraenoate + A + H2O [RHEA:48808]
  (9Z,12Z)-octadecadienoate + AH2 + O2 = 9-hydroxy-(10E,12Z)-octadecadienoate + A + H2O [RHEA:50864]
  2-(5Z,8Z,11Z,14Z-eicosatetraenoyl)-glycerol + 2 O2 = 2-glyceryl-prostaglandin G2 [RHEA:45288]
  (5Z,8Z,11Z,14Z)-eicosatetraenoate + AH2 + O2 = (15R)-hydroxy-(5Z,8Z,11Z,13E)-eicosatetraenoate + A + H2O [RHEA:50856]
  (9Z,12Z)-octadecadienoate + AH2 + O2 = 13-hydroxy-(9Z,11E)-octadecadienoate + A + H2O [RHEA:50860]
  (5Z,8Z,11Z,14Z,17Z)-eicosapentaenoate + AH2 + O2 = (18R)-hydroxy-(5Z,8Z,11Z,14Z,16E)-eicosapentaenoate + A + H2O [RHEA:48836]
  (7Z,10Z,13Z,16Z,19Z)-docosapentaenoate + AH2 + O2 = 13R-hydroxy-(7Z,10Z,14E,16Z,19Z)-docosapentaenoate + A + H2O [RHEA:48852]
  prostaglandin G3 + AH2 = prostaglandin H3 + A + H2O [RHEA:50448]
  2-(5Z,8Z,11Z,14Z)-eicosatetraenoyl-sn-glycero-3-phosphocholine + AH2 + O2 = 2-[(15S)-hydroxy-(5Z,8Z,11Z,13E)-eicosatetraenoyl]-sn-glycero-3-phosphocholine + A + H2O [RHEA:53684]
  (8Z,11Z,14Z)-eicosatrienoate + 2 O2 = prostaglandin G1 [RHEA:50424]
  2-(5Z,8Z,11Z,14Z)-eicosatetraenoyl-sn-glycero-3-phosphocholine + AH2 + O2 = 2-[(11R)-hydroxy-(5Z,8Z,12E,14Z)-eicosatetraenoyl]-sn-glycero-3-phosphocholine + A + H2O [RHEA:53676]
  2-(prostaglandin G2)-sn-glycero-3-phosphoethanolamine + AH2 = 2-(prostaglandin H2)-sn-glycero-3-phosphoethanolamine + A + H2O [RHEA:54208]
  2-(prostaglandin G2)-sn-glycero-3-phosphocholine + AH2 = 2-(prostaglandin H2)-sn-glycero-3-phosphocholine + A + H2O [RHEA:54216]
  (5Z,8Z,11Z,14Z,17Z)-eicosapentaenoate + AH2 + O2 = (11R)-hydroxy-(5Z,8Z,12E,14Z,17Z)-eicosapentaenoate + A + H2O [RHEA:50848]
  2-(5Z,8Z,11Z,14Z)-eicosatetraenoyl-sn-glycero-3-phosphoethanolamine + 2 O2 = 2-(prostaglandin G2)-sn-glycero-3-phosphoethanolamine [RHEA:54204]
  (5S)-hydroxy-(6E,8Z,11Z,14Z)-eicosatetraenoate + AH2 + O2 = (5S,15R)-dihydroxy-(6E,8Z,11Z,13E)-eicosatetraenoate + A + H2O [RHEA:48812]
  (5Z,8Z,11Z,14Z)-eicosatetraenoate + AH2 + O2 = (11R)-hydroxy-(5Z,8Z,12E,14Z)-eicosatetraenoate + A + H2O [RHEA:50852]
  (5Z,8Z,11Z,14Z)-eicosatetraenoate + O2 = (15R)-hydroperoxy-(5Z,8Z,11Z,13E)-eicosatetraenoate [RHEA:42284]
  (5Z,8Z,11Z,14Z,17Z)-eicosapentaenoate + 2 O2 = prostaglandin G3 [RHEA:50444]
  2-(5Z,8Z,11Z,14Z)-eicosatetraenoyl-sn-glycero-3-phosphocholine + 2 O2 = 2-(prostaglandin G2)-sn-glycero-3-phosphocholine [RHEA:54212]
  (5Z,8Z,11Z,14Z,17Z)-eicosapentaenoate + AH2 + O2 = (15R)-hydroxy-(5Z,8Z,11Z,13E,17Z)-eicosapentaenoate + A + H2O [RHEA:48840]
  prostaglandin G1 + AH2 = prostaglandin H1 + A + H2O [RHEA:50432]
  2-glyceryl-prostaglandin G2 + AH2 = 2-glyceryl-prostaglandin H2 + A + H2O [RHEA:45292]
  (4Z,7Z,10Z,13Z,16Z,19Z)-docosahexaenoate + AH2 + O2 = 13-hydroxy-(4Z,7Z,10Z,14E,16Z,19Z)-docosahexaenoate + A + H2O [RHEA:48820]
  (5Z,8Z,11Z,14Z)-eicosatetraenoate + O2 = 11R-hydroperoxy-(5Z,8Z,12E,14Z)-eicosatetraenoate [RHEA:42280]
  (5S)-hydroxy-(6E,8Z,11Z,14Z)-eicosatetraenoate + AH2 + O2 = (5S,11R)-dihydroxy-(6E,8Z,12E,14Z)-eicosatetraenoate + A + H2O [RHEA:48804]
  (5Z,8Z,11Z,14Z,17Z)-eicosapentaenoate + AH2 + O2 = (15S)-hydroxy-(5Z,8Z,11Z,13E,17Z)-eicosapentaenoate + A + H2O [RHEA:50196]
  (5Z,8Z,11Z,14Z,17Z)-eicosapentaenoate + AH2 + O2 = (18S)-hydroxy-(5Z,8Z,11Z,14Z,16E)-eicosapentaenoate + A + H2O [RHEA:50200]
  2-(5Z,8Z,11Z,14Z)-eicosatetraenoyl-sn-glycero-3-phosphocholine + AH2 + O2 = 2-[(15R)-hydroxy-(5Z,8Z,11Z,13E)-eicosatetraenoyl]-sn-glycero-3-phosphocholine + A + H2O [RHEA:53680]
  (4Z,7Z,10Z,13Z,16Z,19Z)-docosahexaenoate + AH2 + O2 = 17R-hydroxy-(4Z,7Z,10Z,13Z,15E,19Z)-docosahexaenoate + A + H2O [RHEA:48816]

Pathway: prostaglandin biosynthesis (lipid metabolism) in Crocuta crocuta.
